Glycolysis in Mycobacterium syngnathidarum

Class: Carbohydrate degradation. Proteins placed by automatic annotation (unreviewed entries).

Sub-pathway: D-glyceraldehyde 3-phosphate and glycerone phosphate from D-glucose
Step 2 of 4: glucose-6-phosphate isomerase (EC 5.3.1.9). Genes: pgi (BKG61_11395, A0A1S1K2E4)
  alpha-D-glucose 6-phosphate = beta-D-fructose 6-phosphate [RHEA:11816]
Step 3 of 4: 6-phosphofructokinase (EC 2.7.1.11); tagatose-6-phosphate kinase (EC 2.7.1.144). Genes: pfkA (BKG61_14165, A0A1S1K4W8)
  beta-D-fructose 6-phosphate + ATP = beta-D-fructose 1,6-bisphosphate + ADP + H(+) [RHEA:16109]
  D-tagatofuranose 6-phosphate + ATP = D-tagatofuranose 1,6-bisphosphate + ADP + H(+) [RHEA:12420]
Step 4 of 4: fructose-bisphosphate aldolase (EC 4.1.2.13). Genes: BKG61_29790 (A0A1S1JFM8)
  beta-D-fructose 1,6-bisphosphate = D-glyceraldehyde 3-phosphate + dihydroxyacetone phosphate [RHEA:14729]

Sub-pathway: D-glyceraldehyde 3-phosphate from glycerone phosphate
Step 1 of 1: triose-phosphate isomerase (EC 5.3.1.1). Genes: tpiA (BKG61_03270, A0A1Q9WCS3)
  D-glyceraldehyde 3-phosphate = dihydroxyacetone phosphate [RHEA:18585]

Sub-pathway: pyruvate from D-glyceraldehyde 3-phosphate
Step 2 of 5: phosphoglycerate kinase (EC 2.7.2.3). Genes: pgk (BKG61_03265, A0A1S1KKA8)
  (2R)-3-phosphoglycerate + ATP = (2R)-3-phospho-glyceroyl phosphate + ADP [RHEA:14801]
Step 3 of 5: phosphoglycerate mutase (2,3-diphosphoglycerate-dependent) (EC 5.4.2.11); phosphoglycerate mutase (2,3-diphosphoglycerate-independent) (EC 5.4.2.12). Genes: gpmA (BKG61_19395, A0A1S1K0I2)
  (2R)-2-phosphoglycerate = (2R)-3-phosphoglycerate [RHEA:15901]
Step 4 of 5: phosphopyruvate hydratase (EC 4.2.1.11). Genes: eno (BKG61_09665, A0A1Q9W976)
  (2R)-2-phosphoglycerate = phosphoenolpyruvate + H2O [RHEA:10164]
Step 5 of 5: pyruvate kinase (EC 2.7.1.40). Genes: BKG61_03910 (A0A1Q9WCQ7)
  pyruvate + ATP = phosphoenolpyruvate + ADP + H(+) [RHEA:18157]

Not placed at a step:
Other members. Genes: BKG61_14760 (A0A1S1K2Q8)
